L-proline biosynthesis in Anaerobacillus alkaliphilus

Class: Amino-acid biosynthesis. Proteins placed by automatic annotation (unreviewed entries).

Sub-pathway: L-glutamate 5-semialdehyde from L-glutamate
Step 1 of 2: glutamate 5-kinase (EC 2.7.2.11). Genes: proB (DS745_15275, A0A4V1LG95)
  L-glutamate + ATP = L-glutamyl 5-phosphate + ADP [RHEA:14877]
Step 2 of 2: glutamate-5-semialdehyde dehydrogenase (EC 1.2.1.41). Genes: proA (DS745_15270, A0A4V1LG92)
  L-glutamate 5-semialdehyde + phosphate + NADP(+) = L-glutamyl 5-phosphate + NADPH + H(+) [RHEA:19541]

Sub-pathway: L-glutamate 5-semialdehyde from L-ornithine
Step 1 of 1: ornithine aminotransferase (EC 2.6.1.13). Genes: rocD (DS745_08860, A0A4Q0VUM8)
  a 2-oxocarboxylate + L-ornithine = L-glutamate 5-semialdehyde + an L-alpha-amino acid [RHEA:13877]

Sub-pathway: L-proline from L-glutamate 5-semialdehyde
Step 1 of 1: pyrroline-5-carboxylate reductase (EC 1.5.1.2). Genes: proC (DS745_14135, A0A4Q0VS89)
  L-proline + NAD(+) = (S)-1-pyrroline-5-carboxylate + NADH + 2 H(+) [RHEA:14105]
  L-proline + NADP(+) = (S)-1-pyrroline-5-carboxylate + NADPH + 2 H(+) [RHEA:14109]
Step 1 of 1: pyrroline-5-carboxylate reductase (EC 1.5.1.2). Genes: proC (DS745_20095, A0A4Q0VQY1), proC (DS745_15265, A0A4Q0VRA0), proC (DS745_01625, A0A4Q0VZV7)
  L-proline + NADP(+) = (S)-1-pyrroline-5-carboxylate + NADPH + 2 H(+) [RHEA:14109]
  L-proline + NAD(+) = (S)-1-pyrroline-5-carboxylate + NADH + 2 H(+) [RHEA:14105]
